One subsystem of EMBL GEMs Cephaloticoccus primus CAG34, a genome-scale metabolic model of Cephaloticoccus primus CAG34: 9 reactions and 9 genes.
The model file names no subsystems; reactions are grouped by the subsystem or pathway that their identifiers have in BiGG, VMH, KEGG or MetaCyc, so a group may be only a fragment of its pathway.

1. Aspartate kinase, EC 2.7.2.4
   L-Aspartate + ATP <-> 4-Phospho-L-aspartate + ADP  (cytosol)
   Genes: WP_068629950.1

2. Aspartate-semialdehyde dehydrogenase, EC 1.2.1.11
   L-Aspartate 4-semialdehyde + NADP+ + Phosphate <-> 4-Phospho-L-aspartate + H+ + NADPH  (cytosol)
   Genes: WP_068630221.1

3. L-allo-threonine dehydrogenase, EC 1.1.1.381
   L-Allo-threonine + NADP+ <-> L-2-Amino-3-oxobutanoate + H+ + NADPH  (cytosol)
   Genes: WP_068629812.1

4. Diaminopimelate epimerase, EC 5.1.1.7
   LL-2,6-Diaminoheptanedioate <-> Meso-2,6-Diaminoheptanedioate  (cytosol)
   Genes: WP_068629378.1

5. Diaminopimelate decarboxylase, EC 4.1.1.20
   Meso-2,6-Diaminoheptanedioate + H+ -> CO2 + L-Lysine  (cytosol)
   Genes: WP_068630609.1

6. Homoserine dehydrogenase (NADPH), EC 1.1.1.3
   L-Homoserine + NADP+ <-> L-Aspartate 4-semialdehyde + H+ + NADPH  (cytosol)
   Genes: WP_068629948.1

7. Dihydrodipicolinate synthase
   L-Aspartate 4-semialdehyde + Pyruvate -> 2,3-Dihydrodipicolinate + H+ + 2 H2O  (cytosol)
   Genes: WP_068630132.1

8. Dihydrodipicolinate reductase (NADPH), EC 1.3.1.26
   2,3-Dihydrodipicolinate + H+ + NADPH -> NADP+ + 2,3,4,5-Tetrahydrodipicolinate  (cytosol)
   Genes: WP_082780931.1

9. Threonine synthase, EC 4.2.3.1
   H2O + O-Phospho-L-homoserine -> Phosphate + L-Threonine  (cytosol)
   Genes: WP_068629996.1

Genes: WP_068630221.1, WP_068629950.1, WP_068629812.1, WP_068630609.1, WP_068629378.1, WP_082780931.1, WP_068630132.1, WP_068629948.1, WP_068629996.1

Subsystem: Threonine and Lysine Metabolism